Transferases: glycosyltransferases (EC 2.4) in the metabolic network rhea_FLAPJ of Flavobacterium psychrophilum (strain ATCC 49511 / DSM 21280 / CIP 103535 / JIP02/86)

- S-adenosylmethionine:tRNA ribosyltransferase-isomerase: 7-aminomethyl-7-carbaguanosine(34) in tRNA + S-adenosyl-L-methionine <=> epoxyqueuosine(34) in tRNA + adenine + L-methionine [generic compartment 1]. Genes: FP0240. EC 2.4.99.17
- anthranilate phosphoribosyltransferase: diphosphate + N-(5-phospho-beta-D-ribosyl)anthranilate <=> 5-phospho-alpha-D-ribose 1-diphosphate + anthranilate [generic compartment 1]. Genes: FP0511. EC 2.4.2.18
- undecaprenyldiphospho-muramoylpentapeptide beta-N-acetylglucosaminyltransferase: UDP + di-trans,octa-cis-undecaprenyl diphospho-[N-acetyl-alpha-D-glucosaminyl-(1->4)]-N-acetyl-alpha-D-muramoyl-L-alanyl-D-glutamyl-meso-2,6-diaminopimeloyl-D-alanyl-D-alanine + H(+) <=> UDP-N-acetyl-alpha-D-glucosamine + di-trans,octa-cis-undecaprenyl diphospho-N-acetyl-alpha-D-muramoyl-L-alanyl-D-glutamyl-meso-2,6-diaminopimeloyl-D-alanyl-D-alanine [generic compartment 1]. Genes: FP2057. EC 2.4.1.227
